GDP-L-fucose biosynthesis via de novo pathway in Nyctereutes procyonoides

Class: Nucleotide-sugar biosynthesis. Proteins placed by automatic annotation (unreviewed entries).

Sub-pathway: GDP-L-fucose from GDP-alpha-D-mannose
Step 2 of 2: GDP-L-fucose synthase (EC 1.1.1.271). Genes: NYPRO_LOCUS26823 (A0A811ZYE2)
  GDP-beta-L-fucose + NADP(+) = GDP-4-dehydro-alpha-D-rhamnose + NADPH + H(+) [RHEA:18885]

Not placed at a step:
Other members. Genes: NYPRO_LOCUS6739 (A0A811YA29)
